# Lipoic acid metabolism - Corynebacterium efficiens
KEGG pathway cef00785
Organism: Corynebacterium efficiens (Prokaryotes > Bacteria > Actinomycetota > Corynebacterium)
Genes are placed on KEGG's reference pathway by orthology. The organism may not use every step.
Class: Metabolism > Metabolism of cofactors and vitamins

Pyruvate oxidation, pyruvate => acetyl-CoA (module M00307, complete in this genome):
Step 1: Pyruvate + Thiamin diphosphate => 2-(alpha-Hydroxyethyl)thiamine diphosphate. Pyruvate + Thiamin diphosphate <=> 2-(alpha-Hydroxyethyl)thiamine diphosphate + CO2 (R00014, EC 1.2.4.1). Catalysed by pyruvate dehydrogenase E1 component: CE2143.
Step 2: 2-(alpha-Hydroxyethyl)thiamine diphosphate + Enzyme N6-(lipoyl)lysine <=> [Dihydrolipoyllysine-residue acetyltransferase] S-acetyldihydrolipoyllysine + Thiamin diphosphate (R03270, EC 1.2.4.1). Catalysed by pyruvate dehydrogenase E1 component: CE2143.
Step 3: [Dihydrolipoyllysine-residue acetyltransferase] S-acetyldihydrolipoyllysine => Acetyl-CoA + Enzyme N6-(dihydrolipoyl)lysine. Acetyl-CoA + Enzyme N6-(dihydrolipoyl)lysine <=> CoA + [Dihydrolipoyllysine-residue acetyltransferase] S-acetyldihydrolipoyllysine (R02569, EC 2.3.1.12). Catalysed by pyruvate dehydrogenase E2 component (dihydrolipoyllysine-residue acetyltransferase): CE2098.
Alternative to steps 1-3: Pyruvate => Acetyl-CoA. Pyruvate + CoA + NAD+ <=> Acetyl-CoA + CO2 + NADH + H+ (R00209, EC 1.2.1.104). Catalysed by pyruvate dehydrogenase E1 component: CE2143; dihydrolipoyl dehydrogenase: lpd (CE0383); pyruvate dehydrogenase E2 component (dihydrolipoyllysine-residue acetyltransferase): CE2098.
Step 4: Enzyme N6-(dihydrolipoyl)lysine <=> Enzyme N6-(lipoyl)lysine. Enzyme N6-(dihydrolipoyl)lysine + NAD+ <=> Enzyme N6-(lipoyl)lysine + NADH + H+ (R07618, EC 1.8.1.4). Catalysed by dihydrolipoyl dehydrogenase: lpd.

Lipoic acid biosynthesis, plants and bacteria, octanoyl-ACP => dihydrolipoyl-E2/H (module M00881, complete in this genome):
Step 1: Octanoyl-[acp] => [Lipoyl-carrier protein E2]-N6-octanoyl-L-lysine. Octanoyl-[acp] + Lipoyl-carrier protein E2 <=> [Lipoyl-carrier protein E2]-N6-octanoyl-L-lysine + Acyl-carrier protein (R12427, EC 2.3.1.181). Catalysed by lipoyl(octanoyl) transferase: CE2099.
Step 2: [Lipoyl-carrier protein E2]-N6-octanoyl-L-lysine => Enzyme N6-(dihydrolipoyl)lysine. [Lipoyl-carrier protein E2]-N6-octanoyl-L-lysine + [Fe-S] cluster scaffold protein carrying a [4Fe-4S]2+ cluster + 2 S-Adenosyl-L-methionine + 2 Reduced [2Fe-2S] ferredoxin + 8 H+ <=> Enzyme N6-(dihydrolipoyl)lysine + [Fe-S] cluster scaffold protein + 2 Hydrogen sulfide + 4 Fe2+ + 2 L-Methionine + 2 5'-Deoxyadenosine + 2 Oxidized [2Fe-2S] ferredoxin (R12423, EC 2.8.1.8). Catalysed by lipoyl synthase: CE2100.
Step 3: From the substrate of step 1: Octanoyl-[acp] => [Glycine cleavage system H]-N6-octanoyl-L-lysine. Octanoyl-[acp] + Glycine cleavage system H <=> [Glycine cleavage system H]-N6-octanoyl-L-lysine + Acyl-carrier protein (R12428, EC 2.3.1.181). Catalysed by lipoyl(octanoyl) transferase: CE2099.
Step 4: [Glycine cleavage system H]-N6-octanoyl-L-lysine => Dihydrolipoylprotein. [Glycine cleavage system H]-N6-octanoyl-L-lysine + [Fe-S] cluster scaffold protein carrying a [4Fe-4S]2+ cluster + 2 S-Adenosyl-L-methionine + 2 Reduced [2Fe-2S] ferredoxin + 8 H+ <=> Dihydrolipoylprotein + [Fe-S] cluster scaffold protein + 2 Hydrogen sulfide + 4 Fe2+ + 2 L-Methionine + 2 5'-Deoxyadenosine + 2 Oxidized [2Fe-2S] ferredoxin (R12424, EC 2.8.1.8). Catalysed by lipoyl synthase: CE2100.

Further reactions:
Dihydrolipoylprotein <=> Lipoylprotein. Dihydrolipoylprotein + NAD+ <=> Lipoylprotein + NADH + H+ (R03815, EC 1.8.1.4). Catalysed by dihydrolipoyl dehydrogenase: lpd.
2-Oxoglutarate + Thiamin diphosphate => 3-Carboxy-1-hydroxypropyl-ThPP. 2-Oxoglutarate + Thiamin diphosphate <=> 3-Carboxy-1-hydroxypropyl-ThPP + CO2 (R00621, EC 1.2.4.2). Catalysed by multifunctional 2-oxoglutarate metabolism enzyme: odhA (CE1190).
3-Carboxy-1-hydroxypropyl-ThPP + Enzyme N6-(lipoyl)lysine <=> [Dihydrolipoyllysine-residue succinyltransferase] S-succinyldihydrolipoyllysine + Thiamin diphosphate (R03316, EC 1.2.4.2). Catalysed by multifunctional 2-oxoglutarate metabolism enzyme: odhA.
[Dihydrolipoyllysine-residue succinyltransferase] S-succinyldihydrolipoyllysine => Succinyl-CoA + Enzyme N6-(dihydrolipoyl)lysine. Succinyl-CoA + Enzyme N6-(dihydrolipoyl)lysine <=> CoA + [Dihydrolipoyllysine-residue succinyltransferase] S-succinyldihydrolipoyllysine (R02570, EC 2.3.1.61). Catalysed by multifunctional 2-oxoglutarate metabolism enzyme: odhA.
(R)-Lipoate => Lipoyl-AMP. ATP + (R)-Lipoate <=> Diphosphate + Lipoyl-AMP (R07770, EC 6.3.1.20). Catalysed by lipoate---protein ligase: CE1123.
Octanoic acid => [Lipoyl-carrier protein E2]-N6-octanoyl-L-lysine. ATP + Octanoic acid + Lipoyl-carrier protein E2 <=> [Lipoyl-carrier protein E2]-N6-octanoyl-L-lysine + AMP + Diphosphate (R12429, EC 6.3.1.20). Catalysed by lipoate---protein ligase: CE1123.
(R)-Lipoate => Lipoylprotein. ATP + (R)-Lipoate + Glycine cleavage system H <=> Lipoylprotein + AMP + Diphosphate (R12433, EC 6.3.1.20). Catalysed by lipoate---protein ligase: CE1123.
Dihydrolipoate => Dihydrolipoyl-AMP. ATP + Dihydrolipoate <=> Dihydrolipoyl-AMP + Diphosphate (R12434). Catalysed by lipoate---protein ligase: CE1123.
(R)-Lipoate => Enzyme N6-(lipoyl)lysine. ATP + (R)-Lipoate + Lipoyl-carrier protein E2 <=> Enzyme N6-(lipoyl)lysine + AMP + Diphosphate (R12449, EC 6.3.1.20). Catalysed by lipoate---protein ligase: CE1123.

Modules complete in this genome:
Pyruvate oxidation, pyruvate => acetyl-CoA (M00307)
Lipoic acid biosynthesis, plants and bacteria, octanoyl-ACP => dihydrolipoyl-E2/H (M00881)
